Citrate cycle (TCA cycle) in unclassified Clostridiales 5 (metagenomic species pangenome msp_0452)
Subsystem of Gut microbiome atlas model msp_0452, a genome-scale metabolic model of unclassified Clostridiales 5 (metagenomic species pangenome msp_0452). It holds 4 reactions.
The model file names no subsystems; reactions are grouped by the subsystem or pathway that their identifiers have in BiGG, VMH, KEGG or MetaCyc, so a group may be only a fragment of its pathway.

1. Pyruvate:carbon-dioxide ligase (ADP-forming), EC 6.4.1.1
   ATP + Pyruvate + H2CO3 <-> ADP + Phosphate + Oxaloacetate + H+  (cytosol)

2. (S)-Malate hydro-lyase, EC 4.2.1.2
   L-Malate <-> H2O + Fumarate  (cytosol)

3. Succinate:ubiquinone oxidoreductase, EC 1.3.5.1
   Succinate + Q <-> Fumarate + QH2  (cytosol)

4. 2-oxoglutarate:ferredoxin oxidoreductase (decarboxylating), EC 1.2.7.3
   CoA + 2-Oxoglutarate + 2 Oxidizedferredoxin -> CO2 + 2 H+ + Succinyl-CoA + 2 Reducedferredoxin  (cytosol)